# Seita.4G169200 targets

Organism: Setaria italica
Source: PlantRegMap
Method: promoter motif matches that lie in conserved elements or pass the FunTFBS conservation filter

Targets with a functional binding site (FunTFBS) (6):
Seita.5G239900, Seita.2G308400, Seita.5G053100, Seita.5G192400, Seita.2G248700, Seita.6G209000

Targets with a motif in a conserved element (47):
Seita.8G122600, Seita.J008900, Seita.7G184700, Seita.7G109100, Seita.3G230400, Seita.6G168000, Seita.6G127500, Seita.7G076700, Seita.7G034700, Seita.6G251900, Seita.9G093000, Seita.7G188300, Seita.J016300, Seita.2G419500, Seita.J008800, Seita.1G348900, Seita.7G204900, Seita.7G124000, Seita.6G225800, Seita.9G425400, Seita.7G021500, Seita.4G140100, Seita.3G105500, Seita.9G339500, Seita.3G147200,
Seita.3G290500, Seita.5G046700, Seita.5G332100, Seita.6G008800, Seita.5G467500, Seita.3G111000, Seita.5G341000, Seita.4G222600, Seita.3G154100, Seita.3G237400, Seita.5G428400, Seita.3G183300, Seita.5G049000, Seita.9G029800, Seita.7G210700, Seita.1G305000, Seita.7G072100, Seita.3G386700, Seita.5G146800, Seita.9G307500, Seita.2G115500, Seita.2G334400
